A KEGG organism pathway
Organism: Sphingobacterium oryzagri (Prokaryotes > Bacteria > Bacteroidota > Sphingobacterium)
The steps and any description are KEGG's general ones. This genome's genes are matched to them by orthology.
Only part of this genome's gene assignments is listed here.

## Genes
ligD (PQ465_05115): bifunctional non-homologous end joining protein LigD [K01971; EC 6.5.1.1]

This pathway is Non-homologous end-joining - Sphingobacterium oryzagri.
KEGG pathway sop03450
Class: Genetic Information Processing > Replication and repair

Nonhomologous end joining (NHEJ) eliminates DNA double-strand breaks (DSBs) by direct ligation. NHEJ involves binding of the KU heterodimer to double-stranded DNA ends, recruitment of DNA-PKcs (MRX complex in yeast), processing of ends, and recruitment of the DNA ligase IV (LIG4)-XRCC4 complex, which brings about ligation. A recent study shows that bacteria accomplish NHEJ using just two proteins (Ku and DNA ligase), whereas eukaryotes require many factors. NHEJ repairs DSBs at all stages of the cell cycle, bringing about the ligation of two DNA DSBs without the need for sequence homology, and so is error-prone.
